L-ascorbate degradation V

Organism: Anacardium occidentale
Source: CashewCyc enzyme list, placed on PMN pathways by enzyme name (computationally predicted pathway/genome database)

Identifier: PWY-6959
Pathway class: L-Ascorbate Degradation
Evidence in the reference record: computational

Summary (from the reference record of this pathway):
Summary from MetaCyc:

General Background

L-ascorbate, also known as vitamin C, fulfils multiple essential roles in both plants and animals. Being a strong reducing agent, it functions as an antioxidant and a redox buffer. It is also a cofactor for several enzymes, which are involved in many important pathways, including collagen hydroxylation, carnitine biosynthesis, norepinephrine biosynthesis, and hormone and tyrosine metabolism. In plants L-ascorbate is also implicated in defense against pathogens and in control of plant growth and development. A significant proportion of a plant’s ascorbate is found in the apoplast (the aqueous solution permeating the cell walls) [PMID 15608627].

Under aerobic conditions L-ascorbate is oxidized in cells to dehydroascorbate (via the radical monodehydroascorbate radical), which can be recycled back to ascorbate by the ascorbate glutathione cycle. However, once formed, dehydroascorbate can be further broken down in vivo by irreversible reactions, escaping the ascorbate glutathione cycle.

Several pathways for the irreversible catabolism of ascorbate have been described. Facultatively aerobic bacteria such as Escherichia coli and Klebsiella pneumoniae degrade L-ascorbate by different pathways under aerobic and anaerobic conditions (see L-ascorbate degradation II (bacterial, aerobic) and L-ascorbate degradation I (bacterial, anaerobic)). The anaerobic pathway begins with phosphorylation of ascorbate (mediated by a PTS-type transporter), while the aerobic pathway proceeds via 2,3-didehydro-L-gulonate. Both pathways produce D-xylulose 5-phosphate, a centeral metabolite that is fed into the pentose phosphate pathway [PMID 18708499].

Plants from the Vitaceae family (e.g. grapes) metabolize ascorbate to L-tartrate via the intermediates 2-keto-L-gulonate and L-idonate (see pathway L-ascorbate degradation IV). The tartrate skeleton is derived from carbons 1-4 of L-ascorbate, indicating a cleavage between carbons 4 and 5 [PMID 16567629]. 

The geraniaceous plant Pelargonium crispum metabolizes ascorbate to L-tartrate and oxalate via a different pathway, with L-threonate, rather than L-idonate, as an intermediate (see pathway L-ascorbate degradation III). In this case the tartrate skeleton is derived from carbons 3-6 of L-ascorbate, indicating a cleavage between carbons 2 and 3 [PMID 15862089]. Grapes are also known to accumulate oxalate, and thus may be using both pathways to generate tartrate.

About This Pathway

2,3-didehydro-L-gulonate (DKG) is a well established degradation product of dehydroascorbate (DHA), although the pathway(s) it is involved in are not well characterized. A study of ascorbate degradation by human lens homogenates found that under non-oxidative conditions DHA was hydrolyzed to DKG, which was subsequently converted to oxalate and L-erythrulose [PMID 10727845]. These findings contradicted an earlier study of L-ascorbate degradation into oxalate in several plants, which found that DKG was a very poor substrate for oxalate production (although it is possible that the pathways differ among plants and animals) [PMID 16659288].

This pathway describes the findings of a careful study that evaluated the different chemical reactions involved in DHA catabolism in the plant apoplast [PMID 21846329]. The study determined that DHA is a branch point in ascorbate catabolism - under oxidative conditions it is oxidized to oxalate and its esters (see L-ascorbate degradation III), while under non-oxidative conditions it is hydrolyzed to DKG. The oxidation:hydrolysis ratio is determined by the concentration of reactive oxygen species. 

Under non-enzymatic, non-oxidative conditions, DKG was formed slowly and converted to 2-carboxy-L-xylonolactone, which was reversibly de-lactonized to 2-carboxy-L-threo-pentonate [PMID 21846329]. There was little evidence for enzyme activity in the catabolism of DKG. The presence of either L-ascorbate or hydrogen peroxide supressed the formation of 2-carboxy-L-xylonolactone, suggesting that DKG was diverted under these conditions to competing oxidative pathways.

The fact that the pathway proceeds non-enzymatically suggests that it may occur in the apoplast of most, if not all plants.

Reactions in order:
1. 2 L-ascorbate + hydrogen peroxide => L-ascorbate + dehydroascorbate + 2 H2O (EC 1.11.1.11; RXN-12440; spontaneous)
   enzyme: L-ascorbate peroxidase, encoded by Anaoc.0592s0014, Anaoc.0020s0249, Anaoc.0009s0758, Anaoc.0017s0115, Anaoc.0012s0345, Anaoc.1242s0001, Anaoc.0003s1332, Anaoc.0011s0383, Anaoc.0001s1025, Anaoc.0936s0010, Anaoc.0010s1020, Anaoc.0013s0031, Anaoc.0005s1251, Anaoc.0719s0008, Anaoc.0009s0964
2. dehydroascorbate + H2O + H+ => dehydroascorbate (bicyclic form) (RXN-12862; spontaneous)
3. dehydroascorbate (bicyclic form) => 2,3-didehydro-L-gulonate + H+ (RXN-12861; spontaneous)
   follows step 1
4. 2,3-didehydro-L-gulonate => 2-carboxy-L-xylonolactone (RXN-12870; spontaneous)
5. 2-carboxy-L-xylonolactone + H2O => 2-carboxy-L-threo-pentonate + H+ (RXN-12871; spontaneous)

Genes (15): Anaoc.0592s0014, Anaoc.0020s0249, Anaoc.0009s0758, Anaoc.0017s0115, Anaoc.0012s0345, Anaoc.1242s0001, Anaoc.0003s1332, Anaoc.0011s0383, Anaoc.0001s1025, Anaoc.0936s0010, Anaoc.0010s1020, Anaoc.0013s0031, Anaoc.0005s1251, Anaoc.0719s0008, Anaoc.0009s0964
